Ligases: forming phosphoric ester bonds (EC 6.5) in the metabolic network rhea_SACS2 of Saccharolobus solfataricus (strain ATCC 35092 / DSM 1617 / JCM 11322 / P2) (Sulfolobus solfataricus)

- RNA 3'-terminal-phosphate cyclase (ATP): a 3'-end 3'-phospho-ribonucleotide-RNA + ATP <=> a 3'-end 2',3'-cyclophospho-ribonucleotide-RNA + diphosphate + AMP [generic compartment 1]. Genes: rtcA. EC 6.5.1.4
